Coenzyme A biosynthesis in Saltatorellus ferox

Class: Cofactor biosynthesis. Proteins placed by automatic annotation (unreviewed entries).

Sub-pathway: CoA from (R)-pantothenate
Step 1 of 5: pantothenate kinase (EC 2.7.1.33). Genes: coaX (Poly30_39050, A0A518EWA0)
  (R)-pantothenate + ATP = (R)-4'-phosphopantothenate + ADP + H(+) [RHEA:16373]
Step 4 of 5: pantetheine-phosphate adenylyltransferase (EC 2.7.7.3). Genes: coaD (Poly30_38350, A0A518EW48)
  (R)-4'-phosphopantetheine + ATP + H(+) = 3'-dephospho-CoA + diphosphate [RHEA:19801]
Step 5 of 5: dephospho-CoA kinase (EC 2.7.1.24). Genes: coaE (Poly30_40420, A0A518EWM3)
  3'-dephospho-CoA + ATP = ADP + CoA + H(+) [RHEA:18245]
